Uracil degradation via oxidative pathway in Actinomadura macrotermitis

Class: Pyrimidine metabolism. Proteins placed by automatic annotation (unreviewed entries).

Sub-pathway: malonate and urea from uracil
Step 2 of 3: barbiturase (EC 3.5.2.1). Genes: bar (ACRB68_03790, A0A7K0BME0)
  barbiturate + H2O = 3-oxo-3-ureidopropanoate [RHEA:18653]
